# Nutrient uptake > sulfur assimilation > sulfate assimilation > ATP sulfurylase (APS)

Organism: Solanum tuberosum
Source: MapMan bin assignment (PLAZA 5.0)

Genes assigned to this bin (2):
- LOC102593381 (ATP sulfurylase 1, chloroplastic-like)
- LOC102593763 (ATP sulfurylase 1, chloroplastic-like)

Identifier: 25.2.1.1
Parent bin: Nutrient uptake > sulfur assimilation > sulfate assimilation
